EMBL GEMs Salibacterium halotolerans S7: Cell Envelope Biosynthesis
Organism: Salibacterium halotolerans S7
102 reactions and 39 genes.
The model file names no subsystems; reactions are grouped by the subsystem or pathway that their identifiers have in BiGG, VMH, KEGG or MetaCyc, so a group may be only a fragment of its pathway.

- Acetoacetyl-ACP + H+ + Nicotinamide adenine dinucleotide phosphate - reduced <=> (3R)-3-Hydroxyacyl-[acyl-carrier protein] + Nicotinamide adenine dinucleotide phosphate in the cytosol. 3-oxoacyl-[acyl-carrier-protein] reductase (n-C4:0) (EC 1.1.1.100), encoded by WP_093335002.1 or WP_093335891.1 or WP_093336440.1 or WP_093337447.1 or WP_093338436.1 or WP_093339505.1 or WP_093339703.1.
- (3R)-3-Hydroxyacyl-[acyl-carrier protein] => But-2-enoyl-[acyl-carrier protein] + H2O in the cytosol. 3-hydroxyacyl-[acyl-carrier-protein] dehydratase (n-C4:0) (EC 4.2.1.58), no gene assigned.
- But-2-enoyl-[acyl-carrier protein] + H+ + Nicotinamide adenine dinucleotide - reduced => Butyryl-ACP (n-C4:0ACP) + Nicotinamide adenine dinucleotide in the cytosol. Enoyl-[acyl-carrier-protein] reductase (NADH) (n-C4:0) (EC 2.3.1.-), encoded by WP_093334894.1.
- Butyryl-ACP (n-C4:0ACP) + H+ + Malonyl-[acyl-carrier protein] => 3-Oxohexanoyl-[acyl-carrier protein] + Acyl carrier protein + CO2 in the cytosol. 3-oxoacyl-[acyl-carrier-protein] synthase (n-C6:0) (EC 2.3.1.86), no gene assigned.
- 3-Oxohexanoyl-[acyl-carrier protein] + H+ + Nicotinamide adenine dinucleotide phosphate - reduced <=> (R)-3-Hydroxyhexanoyl-[acyl-carrier protein] + Nicotinamide adenine dinucleotide phosphate in the cytosol. 3-oxoacyl-[acyl-carrier-protein] reductase (n-C6:0) (EC 2.3.1.86), encoded by WP_093335002.1 or WP_093335891.1 or WP_093336440.1 or WP_093337447.1 or WP_093338436.1 or WP_093339505.1 or WP_093339703.1.
- (R)-3-Hydroxyhexanoyl-[acyl-carrier protein] => H2O + Trans-Hex-2-enoyl-[acyl-carrier protein] in the cytosol. 3-hydroxyacyl-[acyl-carrier-protein] dehydratase (n-C6:0) (EC 4.2.1.59), no gene assigned.
- H+ + Nicotinamide adenine dinucleotide - reduced + Trans-Hex-2-enoyl-[acyl-carrier protein] => Hexanoyl-ACP (n-C6:0ACP) + Nicotinamide adenine dinucleotide in the cytosol. Enoyl-[acyl-carrier-protein] reductase (NADH) (n-C6:0) (EC 2.3.1.-), encoded by WP_093334894.1.
- H+ + Hexanoyl-ACP (n-C6:0ACP) + Malonyl-[acyl-carrier protein] => 3-Oxooctanoyl-[acyl-carrier protein] + Acyl carrier protein + CO2 in the cytosol. 3-oxoacyl-[acyl-carrier-protein] synthase (n-C8:0) (EC 2.3.1.86), no gene assigned.
- 3-Oxooctanoyl-[acyl-carrier protein] + H+ + Nicotinamide adenine dinucleotide phosphate - reduced <=> (R)-3-Hydroxyoctanoyl-[acyl-carrier protein] + Nicotinamide adenine dinucleotide phosphate in the cytosol. 3-oxoacyl-[acyl-carrier-protein] reductase (n-C8:0) (EC 2.3.1.86), encoded by WP_093335002.1 or WP_093335891.1 or WP_093336440.1 or WP_093337447.1 or WP_093338436.1 or WP_093339505.1 or WP_093339703.1.
- (R)-3-Hydroxyoctanoyl-[acyl-carrier protein] => H2O + Trans-Oct-2-enoyl-[acyl-carrier protein] in the cytosol. 3-hydroxyacyl-[acyl-carrier-protein] dehydratase (n-C8:0) (EC 4.2.1.59), no gene assigned.
- H+ + Nicotinamide adenine dinucleotide - reduced + Trans-Oct-2-enoyl-[acyl-carrier protein] => Nicotinamide adenine dinucleotide + Octanoyl-ACP (n-C8:0ACP) in the cytosol. Enoyl-[acyl-carrier-protein] reductase (NADH) (n-C8:0) (EC 2.3.1.-), encoded by WP_093334894.1.
- H+ + Malonyl-[acyl-carrier protein] + Octanoyl-ACP (n-C8:0ACP) => 3-Oxodecanoyl-[acyl-carrier protein] + Acyl carrier protein + CO2 in the cytosol. 3-oxoacyl-[acyl-carrier-protein] synthase (n-C10:0) (EC 2.3.1.86), no gene assigned.
- 3-Oxodecanoyl-[acyl-carrier protein] + H+ + Nicotinamide adenine dinucleotide phosphate - reduced <=> (R)-3-Hydroxydecanoyl-[acyl-carrier protein] + Nicotinamide adenine dinucleotide phosphate in the cytosol. 3-oxoacyl-[acyl-carrier-protein] reductase (n-C10:0) (EC 2.3.1.86), encoded by WP_093335002.1 or WP_093335891.1 or WP_093336440.1 or WP_093337447.1 or WP_093338436.1 or WP_093339505.1 or WP_093339703.1.
- (R)-3-Hydroxydecanoyl-[acyl-carrier protein] => H2O + Trans-Dec-2-enoyl-[acyl-carrier protein] in the cytosol. 3-hydroxyacyl-[acyl-carrier-protein] dehydratase (n-C10:0) (EC 4.2.1.59), no gene assigned.
- H+ + Nicotinamide adenine dinucleotide - reduced + Trans-Dec-2-enoyl-[acyl-carrier protein] => Decanoyl-ACP (n-C10:0ACP) + Nicotinamide adenine dinucleotide in the cytosol. Enoyl-[acyl-carrier-protein] reductase (NADH) (n-C10:0) (EC 2.3.1.-), encoded by WP_093334894.1.
- Decanoyl-ACP (n-C10:0ACP) + H+ + Malonyl-[acyl-carrier protein] => 3-Oxododecanoyl-[acyl-carrier protein] + Acyl carrier protein + CO2 in the cytosol. 3-oxoacyl-[acyl-carrier-protein] synthase (n-C12:0) (EC 2.3.1.86), no gene assigned.
- 3-Oxododecanoyl-[acyl-carrier protein] + H+ + Nicotinamide adenine dinucleotide phosphate - reduced <=> (R)-3-Hydroxydodecanoyl-[acyl-carrier protein] + Nicotinamide adenine dinucleotide phosphate in the cytosol. 3-oxoacyl-[acyl-carrier-protein] reductase (n-C12:0) (EC 2.3.1.86), encoded by WP_093335002.1 or WP_093335891.1 or WP_093336440.1 or WP_093337447.1 or WP_093338436.1 or WP_093339505.1 or WP_093339703.1.
- (R)-3-Hydroxydodecanoyl-[acyl-carrier protein] => H2O + Trans-Dodec-2-enoyl-[acyl-carrier protein] in the cytosol. 3-hydroxyacyl-[acyl-carrier-protein] dehydratase (n-C12:0) (EC 4.2.1.59), no gene assigned.
- H+ + Nicotinamide adenine dinucleotide - reduced + Trans-Dodec-2-enoyl-[acyl-carrier protein] => Dodecanoyl-ACP (n-C12:0ACP) + Nicotinamide adenine dinucleotide in the cytosol. Enoyl-[acyl-carrier-protein] reductase (NADH) (n-C12:0) (EC 2.3.1.-), encoded by WP_093334894.1.
- Dodecanoyl-ACP (n-C12:0ACP) + H+ + Malonyl-[acyl-carrier protein] => 3-Oxotetradecanoyl-[acyl-carrier protein] + Acyl carrier protein + CO2 in the cytosol. 3-oxoacyl-[acyl-carrier-protein] synthase (n-C14:0) (EC 2.3.1.86), no gene assigned.
- 3-Oxotetradecanoyl-[acyl-carrier protein] + H+ + Nicotinamide adenine dinucleotide phosphate - reduced <=> (R)-3-Hydroxytetradecanoyl-[acyl-carrier protein] + Nicotinamide adenine dinucleotide phosphate in the cytosol. 3-oxoacyl-[acyl-carrier-protein] reductase (n-C14:0) (EC 2.3.1.86), encoded by WP_093335002.1 or WP_093335891.1 or WP_093336440.1 or WP_093337447.1 or WP_093338436.1 or WP_093339505.1 or WP_093339703.1.
- (R)-3-Hydroxytetradecanoyl-[acyl-carrier protein] => H2O + Trans-Tetradec-2-enoyl-[acyl-carrier protein] in the cytosol. 3-hydroxyacyl-[acyl-carrier-protein] dehydratase (n-C14:0) (EC 4.2.1.59), no gene assigned.
- H+ + Nicotinamide adenine dinucleotide - reduced + Trans-Tetradec-2-enoyl-[acyl-carrier protein] => Myristoyl-ACP (n-C14:0ACP) + Nicotinamide adenine dinucleotide in the cytosol. Enoyl-[acyl-carrier-protein] reductase (NADH) (n-C14:0) (EC 2.3.1.-), encoded by WP_093334894.1.
- H+ + Malonyl-[acyl-carrier protein] + Myristoyl-ACP (n-C14:0ACP) => 3-Oxohexadecanoyl-[acyl-carrier protein] + Acyl carrier protein + CO2 in the cytosol. 3-oxoacyl-[acyl-carrier-protein] synthase (n-C16:0) (EC 2.3.1.86), no gene assigned.
- 3-Oxohexadecanoyl-[acyl-carrier protein] + H+ + Nicotinamide adenine dinucleotide phosphate - reduced <=> R-3-hydroxypalmitoyl-[acyl-carrier protein] + Nicotinamide adenine dinucleotide phosphate in the cytosol. 3-oxoacyl-[acyl-carrier-protein] reductase (n-C16:0) (EC 2.3.1.86), encoded by WP_093335002.1 or WP_093335891.1 or WP_093336440.1 or WP_093337447.1 or WP_093338436.1 or WP_093339505.1 or WP_093339703.1.
- R-3-hydroxypalmitoyl-[acyl-carrier protein] => H2O + Trans-Hexadec-2-enoyl-[acyl-carrier protein] in the cytosol. 3-hydroxyacyl-[acyl-carrier-protein] dehydratase (n-C16:0) (EC 4.2.1.59), no gene assigned.
- H+ + Nicotinamide adenine dinucleotide - reduced + Trans-Hexadec-2-enoyl-[acyl-carrier protein] => Nicotinamide adenine dinucleotide + Palmitoyl-ACP (n-C16:0ACP) in the cytosol. Enoyl-[acyl-carrier-protein] reductase (NADH) (n-C16:0) (EC 1.3.1.9), encoded by WP_093334894.1.
- H+ + Malonyl-[acyl-carrier protein] + Palmitoyl-ACP (n-C16:0ACP) => 3-Oxooctadecanoyl-[acyl-carrier protein] + Acyl carrier protein + CO2 in the cytosol. 3-oxoacyl-[acyl-carrier-protein] synthase (n-C18:0) (EC 2.3.1.41), no gene assigned.
- 3-Oxooctadecanoyl-[acyl-carrier protein] + H+ + Nicotinamide adenine dinucleotide phosphate - reduced <=> (R)-3-Hydroxyoctadecanoyl-[acyl-carrier protein] + Nicotinamide adenine dinucleotide phosphate in the cytosol. 3-oxoacyl-[acyl-carrier-protein] reductase (n-C18:0) (EC 1.1.1.100), encoded by WP_093335002.1 or WP_093335891.1 or WP_093336440.1 or WP_093337447.1 or WP_093338436.1 or WP_093339505.1 or WP_093339703.1.
- (R)-3-Hydroxyoctadecanoyl-[acyl-carrier protein] => H2O + Trans-octadec-2-enoyl-[acyl-carrier protein] in the cytosol. 3-hydroxyacyl-[acyl-carrier-protein] dehydratase (n-C18:0) (EC 4.2.1.61), no gene assigned.
- H+ + Nicotinamide adenine dinucleotide - reduced + Trans-octadec-2-enoyl-[acyl-carrier protein] => Nicotinamide adenine dinucleotide + Octadecanoyl-ACP (n-C18:0ACP) in the cytosol. Enoyl-[acyl-carrier-protein] reductase (NADH) (n-C18:0) (EC 1.3.1.9), encoded by WP_093334894.1.
- Acyl carrier protein + ATP + Tetradecanoate (n-C14:0) => AMP + Myristoyl-ACP (n-C14:0ACP) + Diphosphate in the cytosol. Acyl-[acyl-carrier-protein] synthetase (n-C14:0) (EC 6.2.1.20), no gene assigned.
- Acyl carrier protein + ATP + Tetradecenoate (n-C14:1) => AMP + Diphosphate + Cis-tetradec-7-enoyl-[acyl-carrier protein] (n-C14:1) in the cytosol. Acyl-[acyl-carrier-protein] synthetase  (n-C14:1) (EC 6.2.1.20), no gene assigned.
- H+ + Malonyl-[acyl-carrier protein] + Cis-tetradec-7-enoyl-[acyl-carrier protein] (n-C14:1) => 3-oxo-cis-palm-9-eoyl-[acyl-carrier protein] + Acyl carrier protein + CO2 in the cytosol. 3-oxoacyl-[acyl-carrier-protein] synthase (n-C16:1) (EC 2.3.1.41), no gene assigned.
- 3-oxo-cis-palm-9-eoyl-[acyl-carrier protein] + H+ + Nicotinamide adenine dinucleotide phosphate - reduced => (R)-3-hydroxy-cis-palm-9-eoyl-[acyl-carrier protein] + Nicotinamide adenine dinucleotide phosphate in the cytosol. 3-oxoacyl-[acyl-carrier-protein] reductase (n-C16:1) (EC 1.1.1.100), encoded by WP_093335002.1 or WP_093335891.1 or WP_093336440.1 or WP_093337447.1 or WP_093338436.1 or WP_093339505.1 or WP_093339703.1.
- (R)-3-hydroxy-cis-palm-9-eoyl-[acyl-carrier protein] => H2O + Trans-3-cis-9-palmitoleoyl-[acyl-carrier protein] in the cytosol. 3-hydroxyacyl-[acyl-carrier-protein] dehydratase (n-C16:1) (EC 4.2.1.61), no gene assigned.
- H+ + Nicotinamide adenine dinucleotide - reduced + Trans-3-cis-9-palmitoleoyl-[acyl-carrier protein] => Cis-hexadec-9-enoyl-[acyl-carrier protein] (n-C16:1) + Nicotinamide adenine dinucleotide in the cytosol. Enoyl-[acyl-carrier-protein] reductase (NADH) (n-C16:1) (EC 1.3.1.9), encoded by WP_093334894.1.
- H+ + Cis-hexadec-9-enoyl-[acyl-carrier protein] (n-C16:1) + Malonyl-[acyl-carrier protein] => 3-oxo-cis-vacc-11-enoyl-[acyl-carrier protein] + Acyl carrier protein + CO2 in the cytosol. 3-oxoacyl-[acyl-carrier-protein] synthase (n-C18:1) (EC 2.3.1.179), no gene assigned.
- 3-oxo-cis-vacc-11-enoyl-[acyl-carrier protein] + H+ + Nicotinamide adenine dinucleotide phosphate - reduced => (R)-3-hydroxy-cis-vacc-11-enoyl-[acyl-carrier protein] + Nicotinamide adenine dinucleotide phosphate in the cytosol. 3-oxoacyl-[acyl-carrier-protein] reductase (n-C18:1) (EC 1.1.1.100), encoded by WP_093335002.1 or WP_093335891.1 or WP_093336440.1 or WP_093337447.1 or WP_093338436.1 or WP_093339505.1 or WP_093339703.1.
- (R)-3-hydroxy-cis-vacc-11-enoyl-[acyl-carrier protein] => H2O + Trans-3-cis-11-vacceoyl-[acyl-carrier protein] in the cytosol. 3-hydroxyacyl-[acyl-carrier-protein] dehydratase (n-C18:1) (EC 4.2.1.61), no gene assigned.
- H+ + Nicotinamide adenine dinucleotide - reduced + Trans-3-cis-11-vacceoyl-[acyl-carrier protein] => Nicotinamide adenine dinucleotide + Cis-octadec-11-enoyl-[acyl-carrier protein] (n-C18:1) in the cytosol. Enoyl-[acyl-carrier-protein] reductase (NADH) (n-C18:1) (EC 1.3.1.9), encoded by WP_093334894.1.
- Acyl carrier protein + ATP + Hexadecanoate (n-C16:0) => AMP + Palmitoyl-ACP (n-C16:0ACP) + Diphosphate in the cytosol. Acyl-[acyl-carrier-protein] synthetase  (n-C16:0) (EC 6.2.1.20), no gene assigned.
- Acyl carrier protein + ATP + Hexadecenoate (n-C16:1) => AMP + Cis-hexadec-9-enoyl-[acyl-carrier protein] (n-C16:1) + Diphosphate in the cytosol. Acyl-[acyl-carrier-protein] synthetase  (n-C16:1), no gene assigned.
- Acyl carrier protein + ATP + Octadecenoate (n-C18:1) => AMP + Cis-octadec-11-enoyl-[acyl-carrier protein] (n-C18:1) + Diphosphate in the cytosol. Acyl-[acyl-carrier-protein] synthetase  (n-C18:1), no gene assigned.
- Acyl carrier protein + ATP + Octadecanoate (n-C18:0) => AMP + Octadecanoyl-ACP (n-C18:0ACP) + Diphosphate in the cytosol. Acyl-[acyl-carrier-protein] synthetase  (n-C18:0) (EC 6.2.1.20), no gene assigned.
- 2 D-Alanine + ATP <=> ADP + D-Alanyl-D-alanine + H+ + Phosphate in the cytosol. D-alanine-D-alanine ligase (reversible) (EC 6.3.2.4), encoded by WP_093339293.1.
- D-Alanyl-D-alanine + ATP + UDP-N-acetylmuramoyl-L-alanyl-D-gamma-glutamyl-meso-2,6-diaminopimelate => ADP + H+ + Phosphate + UDP-N-acetylmuramoyl-L-alanyl-D-glutamyl-meso-2,6-diaminopimeloyl-D-alanyl-D-alanine in the cytosol. UDP-N-acetylmuramoyl-L-alanyl-D-glutamyl-meso-2,6-diaminopimeloyl-D-alanyl-D-alanine synthetase (EC 6.3.2.10), encoded by WP_093339291.1.
- Undecaprenyl phosphate + UDP-N-acetylmuramoyl-L-alanyl-D-glutamyl-meso-2,6-diaminopimeloyl-D-alanyl-D-alanine => Undecaprenyl-diphospho-N-acetylmuramoyl-L-alanyl-D-glutamyl-meso-2,6-diaminopimeloyl-D-alanyl-D-alanine + UMP in the cytosol. Phospho-N-acetylmuramoyl-pentapeptide-transferase (meso-2,6-diaminopimelate) (EC 2.7.8.13), encoded by WP_093334952.1.
- UDP-N-acetyl-D-glucosamine + Undecaprenyl-diphospho-N-acetylmuramoyl-L-alanyl-D-glutamyl-meso-2,6-diaminopimeloyl-D-alanyl-D-alanine => H+ + Undecaprenyl-diphospho-N-acetylmuramoyl-(N-acetylglucosamine)-L-ala-D-glu-meso-2,6-diaminopimeloyl-D-ala-D-ala + UDP in the cytosol. UDP-N-acetylglucosamine-N-acetylmuramyl-(pentapeptide)pyrophosphoryl-undecaprenol N-acetylglucosamine transferase (EC 2.4.1.227), encoded by WP_093334955.1 or WP_093337213.1.
- Undecaprenyl-diphospho-N-acetylmuramoyl-(N-acetylglucosamine)-L-ala-D-glu-meso-2,6-diaminopimeloyl-D-ala-D-ala [cytosol] <=> Undecaprenyl-diphospho-N-acetylmuramoyl-(N-acetylglucosamine)-L-ala-D-glu-meso-2,6-diaminopimeloyl-D-ala-D-ala [extracellular space]. PBP substrate translocator, encoded by WP_093335162.1.
- Two linked disacharide pentapeptide murein units (uncrosslinked, middle of chain) + Undecaprenyl-diphospho-N-acetylmuramoyl-(N-acetylglucosamine)-L-ala-D-glu-meso-2,6-diaminopimeloyl-D-ala-D-ala => H+ + Three linked disacharide pentapeptide murein units (uncrosslinked, middle of chain) + Undecaprenyl diphosphate in the extracellular space. Murein polymerizing transglycosylase 2 (three linked units), encoded by WP_093336014.1.
- Three linked disacharide pentapeptide murein units (uncrosslinked, middle of chain) => 2 D-Alanine + Three disacharide linked murein units (pentapeptide crosslinked tetrapeptide (A2pm->D-ala) tetrapeptide corsslinked tetrapeptide (A2pm->D-ala)) (middle of chain) in the extracellular space. Murein crosslinking transpeptidase 1A:(A2pm->D-ala) (periplasm), encoded by WP_093336014.1.
- H2O + Three disacharide linked murein units (pentapeptide crosslinked tetrapeptide (A2pm->D-ala) tetrapeptide corsslinked tetrapeptide (A2pm->D-ala)) (middle of chain) => D-Alanine + Three disacharide linked murein units (tetrapeptide crosslinked tetrapeptide (A2pm->D-ala) & tetrapeptide corsslinked tetrapeptide (A2pm->D-ala)) (middle of chain) in the extracellular space. Murein D,D-carboxypeptidase (murein5px4px4p) (periplasm) (EC 3.4.16.4), encoded by WP_093335552.1.
- H2O + Undecaprenyl diphosphate => H+ + Phosphate + Undecaprenyl phosphate in the extracellular space. Undecaprenyl-diphosphatase (periplasm), encoded by WP_093335448.1.
- 2 Undecaprenyl-diphospho-N-acetylmuramoyl-(N-acetylglucosamine)-L-ala-D-glu-meso-2,6-diaminopimeloyl-D-ala-D-ala => 2 H+ + Two linked disacharide pentapeptide murein units (uncrosslinked, middle of chain) + 2 Undecaprenyl diphosphate in the extracellular space. Murein polymerizing transglycosylase, encoded by WP_093336014.1.
- Two linked disacharide pentapeptide murein units (uncrosslinked, middle of chain) => D-Alanine + Two disacharide linked murein units, pentapeptide crosslinked tetrapeptide (A2pm->D-ala) (middle of chain) in the extracellular space. Murein crosslinking transpeptidase 1A:(A2pm->D-ala) (periplasm), encoded by WP_093336014.1.
- H2O + Two disacharide linked murein units, pentapeptide crosslinked tetrapeptide (A2pm->D-ala) (middle of chain) => D-Alanine + Two disacharide linked murein units, tetrapeptide corsslinked tetrapeptide (A2pm->D-ala) (middle of chain) in the extracellular space. Murein D,D-carboxypeptidase (murein5px4p) (periplasm) (EC 3.4.16.4), encoded by WP_093335552.1.
- Two linked disacharide pentapeptide murein units (uncrosslinked, middle of chain) => D-Alanyl-D-alanine + Two disacharide linked murein units, pentapeptide corsslinked tripeptide (A2pm->A2pm) (middle of chain) in the extracellular space. Murein crosslinking transpeptidase 1B:(A2pm->A2pm) (periplasm), encoded by WP_093336014.1.
- H2O + Two linked disacharide pentapeptide murein units (uncrosslinked, middle of chain) => D-Alanine + Two linked disacharide pentapeptide and tetrapeptide murein units (uncrosslinked, middle of chain) in the extracellular space. Murein D,D-carboxypeptidase (murein5p5p) (periplasm) (EC 3.4.16.4), encoded by WP_093335552.1.
- H2O + Two linked disacharide pentapeptide and tetrapeptide murein units (uncrosslinked, middle of chain) => D-Alanine + Two linked disacharide tetrapeptide murein units (uncrosslinked, middle of chain) in the extracellular space. Murein D,D-carboxypeptidase (murein5p4p) (periplasm) (EC 3.4.16.4), encoded by WP_093335552.1.
- Ethanolamine => Acetaldehyde + Ammonium in the cytosol. Ethanolamine ammonia-lyase (EC 4.3.1.7), no gene assigned.
- ATP [cytosol] + Coenzyme A [cytosol] + H+ [periplasm] + Tetradecanoate (n-C14:0) [periplasm] => AMP [cytosol] + H+ [cytosol] + Diphosphate [cytosol] + Tetradecanoyl-CoA (n-C14:0CoA) [cytosol]. Fatty-acid-CoA ligase (tetradecanoate transport via vectoral Co-A coupling), encoded by WP_093337791.1.
- H2O + Tetradecanoyl-CoA (n-C14:0CoA) => Coenzyme A + H+ + Tetradecanoate (n-C14:0) in the cytosol. Fatty-acid-CoA thioesterase (tetradecanoate) (EC 3.1.2.2), encoded by WP_093337325.1.
- ATP [cytosol] + Coenzyme A [cytosol] + H+ [periplasm] + Tetradecenoate (n-C14:1) [periplasm] => AMP [cytosol] + H+ [cytosol] + Diphosphate [cytosol] + Tetradecenoyl-CoA (n-C14:1CoA) [cytosol]. Fatty-acid-CoA ligase (tetradecenoate transport via vectoral Co-A coupling), encoded by WP_093337791.1.
- H2O + Tetradecenoyl-CoA (n-C14:1CoA) => Coenzyme A + H+ + Tetradecenoate (n-C14:1) in the cytosol. Fatty-acid-CoA thioesterase (tetradecenoate), no gene assigned.
- ATP [cytosol] + Coenzyme A [cytosol] + H+ [periplasm] + Hexadecanoate (n-C16:0) [periplasm] => AMP [cytosol] + H+ [cytosol] + Palmitoyl-CoA (n-C16:0CoA) [cytosol] + Diphosphate [cytosol]. Fatty-acid-CoA ligase (hexadecanoate transport via vectoral Co-A coupling), encoded by WP_093337791.1.
- H2O + Palmitoyl-CoA (n-C16:0CoA) => Coenzyme A + H+ + Hexadecanoate (n-C16:0) in the cytosol. Fatty-acid-CoA thioesterase (hexadecanoate) (EC 3.1.2.22), encoded by WP_093337325.1.
- ATP [cytosol] + Coenzyme A [cytosol] + H+ [periplasm] + Hexadecenoate (n-C16:1) [periplasm] => AMP [cytosol] + H+ [cytosol] + Hexadecenoyl-CoA (n-C16:1CoA) [cytosol] + Diphosphate [cytosol]. Fatty-acid-CoA ligase (hexadecenoate transport via vectoral Co-A coupling), encoded by WP_093337791.1.
- H2O + Hexadecenoyl-CoA (n-C16:1CoA) => Coenzyme A + H+ + Hexadecenoate (n-C16:1) in the cytosol. Fatty-acid-CoA thioesterase (hexadecenoate), encoded by WP_093337325.1.
- ATP [cytosol] + Coenzyme A [cytosol] + H+ [periplasm] + Octadecanoate (n-C18:0) [periplasm] => AMP [cytosol] + H+ [cytosol] + Diphosphate [cytosol] + Stearoyl-CoA (n-C18:0CoA) [cytosol]. Fatty-acid-CoA ligase (octadecanoate transport via vectoral Co-A coupling), encoded by WP_093337791.1.
- H2O + Stearoyl-CoA (n-C18:0CoA) => Coenzyme A + H+ + Octadecanoate (n-C18:0) in the cytosol. Fatty-acid-CoA thioesterase (octadecanoate) (EC 3.1.2.2), no gene assigned.
- ATP [cytosol] + Coenzyme A [cytosol] + H+ [periplasm] + Octadecenoate (n-C18:1) [periplasm] => AMP [cytosol] + H+ [cytosol] + Octadecenoyl-CoA (n-C18:1CoA) [cytosol] + Diphosphate [cytosol]. Fatty-acid-CoA ligase (octadecenoate transport via vectoral Co-A coupling), encoded by WP_093337791.1.
- H2O + Octadecenoyl-CoA (n-C18:1CoA) => Coenzyme A + H+ + Octadecenoate (n-C18:1) in the cytosol. Fatty-acid-CoA thioesterase (octadecenoate), no gene assigned.
- Acetyl-CoA + D-Glucosamine 1-phosphate => N-Acetyl-D-glucosamine 1-phosphate + Coenzyme A + H+ in the cytosol. Glucosamine-1-phosphate N-acetyltransferase (EC 2.3.1.157), encoded by WP_093338711.1 or WP_093339175.1.
- N-Acetyl-D-glucosamine 1-phosphate + H+ + UTP => Diphosphate + UDP-N-acetyl-D-glucosamine in the cytosol. UDP-N-acetylglucosamine diphosphorylase (EC 2.7.7.23), encoded by WP_093338711.1 or WP_093339175.1.
- Phosphoenolpyruvate + UDP-N-acetyl-D-glucosamine => Phosphate + UDP-N-acetyl-3-O-(1-carboxyvinyl)-D-glucosamine in the cytosol. UDP-N-acetylglucosamine 1-carboxyvinyltransferase (EC 2.5.1.7), encoded by WP_093338044.1 or WP_093338991.1.
- H+ + Nicotinamide adenine dinucleotide phosphate - reduced + UDP-N-acetyl-3-O-(1-carboxyvinyl)-D-glucosamine => Nicotinamide adenine dinucleotide phosphate + UDP-N-acetylmuramate in the cytosol. UDP-N-acetylenolpyruvoylglucosamine reductase (EC 1.3.1.98), encoded by WP_093335161.1.
- L-Alanine + ATP + UDP-N-acetylmuramate => ADP + H+ + Phosphate + UDP-N-acetylmuramoyl-L-alanine in the cytosol. UDP-N-acetylmuramoyl-L-alanine synthetase (EC 6.3.2.8), encoded by WP_093338273.1.
- ATP + D-Glutamate + UDP-N-acetylmuramoyl-L-alanine => ADP + H+ + Phosphate + UDP-N-acetylmuramoyl-L-alanyl-D-glutamate in the cytosol. UDP-N-acetylmuramoyl-L-alanyl-D-glutamate synthetase (EC 6.3.2.9), encoded by WP_093334953.1.
- Meso-2,6-Diaminoheptanedioate + ATP + UDP-N-acetylmuramoyl-L-alanyl-D-glutamate => ADP + H+ + Phosphate + UDP-N-acetylmuramoyl-L-alanyl-D-gamma-glutamyl-meso-2,6-diaminopimelate in the cytosol. UDP-N-acetylmuramoyl-L-alanyl-D-glutamyl-meso-2,6-diaminopimelate synthetase (EC 6.3.2.13), encoded by WP_093335160.1.
- CTP + D-Glucose 1-phosphate + H+ <=> Diphosphate + CDP-glucose in the cytosol. Alpha-D-glucose cytidylyltransferase (EC 2.7.7.33), no gene assigned.
- CDP-glucose => H2O + CDP-4-dehydro-6-deoxy-D-glucose in the cytosol. CDP glucose 4 6 dehydratase (EC 4.2.1.45), no gene assigned.
- H+ + Nicotinamide adenine dinucleotide - reduced + CDP-4-dehydro-6-deoxy-D-glucose => H2O + Nicotinamide adenine dinucleotide + CDP-4-dehydro-3-6-dideoxy-D-glucose in the cytosol. CDP 4 dehydro 6 deoxyglucose reductase, no gene assigned.
- H+ + Nicotinamide adenine dinucleotide - reduced + CDP-4-dehydro-3-6-dideoxy-D-glucose => Nicotinamide adenine dinucleotide + CDP-abequose in the cytosol. CDP abequose synthase, no gene assigned.
- CDP-abequose + Undecaprenyl diphosphate galactose-rhamnose-mannose => CDP + H+ + Undecaprenyl diphosphate galactose-rhamnose-mannose-abequose in the cytosol. Abequosyl transferase, no gene assigned.
- Acetyl-CoA + Undecaprenyl diphosphate galactose-rhamnose-mannose-abequose => Coenzyme A + Undecaprenyl diphosphate galactose-rhamnose-mannose-abequose-acetyl in the cytosol. O-antigen Acetyl-Transferase, no gene assigned.
- DTTP + D-Glucose 1-phosphate + H+ => DTDPglucose + Diphosphate in the cytosol. Glucose-1-phosphate thymidylyltransferase (EC 2.7.7.24), encoded by WP_093338824.1.
- DTDPglucose => DTDP-4-dehydro-6-deoxy-D-glucose + H2O in the cytosol. DTDPglucose 4,6-dehydratase (EC 4.2.1.46), encoded by WP_093338822.1.
- DTDP-4-dehydro-6-deoxy-D-glucose => DTDP-4-dehydro-6-deoxy-L-mannose in the cytosol. DTDP-4-dehydrorhamnose 3,5-epimerase (EC 5.1.3.13), no gene assigned.
- DTDP-4-dehydro-6-deoxy-L-mannose + H+ + Nicotinamide adenine dinucleotide phosphate - reduced => DTDP-L-rhamnose + Nicotinamide adenine dinucleotide phosphate in the cytosol. DTDP-4-dehydrorhamnose reductase (EC 1.1.1.133), no gene assigned.
- DTDP-L-rhamnose + Undecaprenyl diphosphate galactose => DTDP + H+ + Undecaprenyl diphosphate galactose-rhamnose in the cytosol. Rhamnosyl transferase, no gene assigned.
- GDP-D-mannose + Undecaprenyl diphosphate galactose-rhamnose => GDP + H+ + Undecaprenyl diphosphate galactose-rhamnose-mannose in the cytosol. Mannosyl transferase, no gene assigned.
- D-Glucose 1-phosphate + H+ + UTP => Diphosphate + UDPglucose in the cytosol. UTP-glucose-1-phosphate uridylyltransferase (irreversible) (EC 2.7.7.9), encoded by WP_093338832.1.
- H2O + 2 Nicotinamide adenine dinucleotide + UDPglucose => 3 H+ + 2 Nicotinamide adenine dinucleotide - reduced + UDP-D-glucuronate in the cytosol. UDPglucose 6-dehydrogenase (EC 1.1.1.22), encoded by WP_093338487.1 or WP_093338860.1 or WP_093339428.1.
- D-Fructose 6-phosphate + L-Glutamine => D-Glucosamine 6-phosphate + L-Glutamate in the cytosol. Glutamine-fructose-6-phosphate transaminase (EC 2.6.1.16), encoded by WP_093337372.1 or WP_093338489.1 or WP_093339302.1.
- D-Glucosamine 1-phosphate <=> D-Glucosamine 6-phosphate in the cytosol. Phosphoglucosamine mutase (EC 5.4.2.10), encoded by WP_093339301.1.
- D-Glutamate <=> L-Glutamate in the cytosol. Glutamate racemase (EC 5.1.1.3), encoded by WP_093336973.1.
- GDP + H+ + D-Mannose 1-phosphate => GDP-D-mannose + Phosphate in the cytosol. Mannose-1-phosphate guanylyltransferase (GDP) (EC 2.7.7.22), no gene assigned.
- H2O + Two linked disacharide pentapeptide and tripeptide murein units (uncrosslinked, middle of chain) => D-Alanine + Two linked disacharide tetrapeptide and tripeptide murein units (uncrosslinked, middle of chain) in the extracellular space. Murein D,D-carboxypeptidase (murein5p3p) (periplasm) (EC 3.4.16.4), encoded by WP_093335552.1.
- H2O + 1D-myo-Inositol 1-phosphate => Myo-Inositol + Phosphate in the cytosol. Myo-inositol 1-phosphatase (EC 3.1.3.25), encoded by WP_093334898.1.
- H2O + Undecaprenyl diphosphate => H+ + Phosphate + Undecaprenyl phosphate in the cytosol. Undecaprenyl-diphosphatase, encoded by WP_093335448.1.
- 2 H+ + Undecaprenyl phosphate + UDPgalactose => UMP + Undecaprenyl diphosphate galactose in the cytosol. Undecaprenol-phosphate galactosephosphotransferase, no gene assigned.

Genes: WP_093335002.1, WP_093335891.1, WP_093336440.1, WP_093337447.1, WP_093338436.1, WP_093339505.1, WP_093339703.1, WP_093339293.1, WP_093334894.1, WP_093337325.1, WP_093337791.1, WP_093338711.1, WP_093339175.1, WP_093338824.1, WP_093338832.1, WP_093337372.1, WP_093338489.1, WP_093339302.1, WP_093336973.1, WP_093336014.1, WP_093335552.1, WP_093334898.1, WP_093334952.1, WP_093339301.1, WP_093338822.1, WP_093335160.1, WP_093335162.1, WP_093338044.1, WP_093338991.1, WP_093334955.1, WP_093337213.1, WP_093334953.1, WP_093338273.1, WP_093335161.1, WP_093335448.1, WP_093338487.1, WP_093338860.1, WP_093339428.1, WP_093339291.1